MapMan bin: Cytoskeleton organisation > microtubular network > Kinesin microtubule-based motor protein activities > motor protein (Kinesin-5)
Species: Carica papaya
Database: MapMan bin assignment (PLAZA 5.0)
Identifier: 20.1.3.4
Parent bin: Cytoskeleton organisation > microtubular network > Kinesin microtubule-based motor protein activities

Genes assigned to this bin (3):
- Cpa.g.c30481.2
- Cpa.g.sc104.110
- Cpa.g.sc139.8
